Protein modification > cysteine disulfide formation > mitochondrion > disulfide carrier protein (MIA40)
Oryza sativa Kitaake, MapMan bin assignment (PLAZA 5.0)

Identifier: 18.12.3.2
Parent bin: Protein modification > cysteine disulfide formation > mitochondrion

Genes assigned to this bin (1):
- OsKitaake04g202800
